Peptidoglycan recycling in Paenibacillus typhae

Class: Cell wall biogenesis. Proteins placed by automatic annotation (unreviewed entries).

Member: anhydro-N-acetylmuramic acid kinase (EC 2.7.1.170). Genes: anmK (SAMN05216192_10499, A0A1G8J7F7)
  1,6-anhydro-N-acetyl-beta-muramate + ATP + H2O = N-acetyl-D-muramate 6-phosphate + ADP + H(+) [RHEA:24952]
